# RNA biosynthesis > RNA polymerase II-dependent transcription > transcription elongation > regulatory protein (MINIYO)

Organism: Quercus lobata
Source: MapMan bin assignment (PLAZA 5.0)

Genes assigned to this bin (1):
- IYO (RPAP1-like, carboxy-terminal protein)

Identifier: 15.3.5.5
Parent bin: RNA biosynthesis > RNA polymerase II-dependent transcription > transcription elongation
